A KEGG organism pathway
Organism: Enterococcus lactis (Prokaryotes > Bacteria > Bacilli > Enterococcus)
The steps and any description are KEGG's general ones. This genome's genes are matched to them by orthology.

## Genes
* nth (I4Q40_06540): endonuclease III [K10773; EC 3.2.2.-, 4.2.99.18]
* I4Q40_03395: uracil-DNA glycosylase [K03648; EC 3.2.2.27]
* mutY (I4Q40_09095): A/G-specific adenine glycosylase [K03575; EC 3.2.2.31]
* I4Q40_11645: DNA-3-methyladenine glycosylase [K03652; EC 3.2.2.21]
* mutM (I4Q40_05810): DNA-formamidopyrimidine glycosylase [K10563; EC 3.2.2.23, 4.2.99.18]
* I4Q40_04665: DNA-3-methyladenine glycosylase I [K01246; EC 3.2.2.20]
* I4Q40_09960: uracil-DNA glycosylase [K21929; EC 3.2.2.27]
* xth (I4Q40_03420): exodeoxyribonuclease III [K01142; EC 3.1.11.2]
* I4Q40_04250: deoxyribonuclease IV [K01151; EC 3.1.21.2]
* polA (I4Q40_05805): DNA polymerase I [K02335; EC 2.7.7.7]
* recJ (I4Q40_06470): single-stranded-DNA-specific exonuclease RecJ [K07462; EC 3.1.-.-]
* ligA (I4Q40_05575): NAD-dependent DNA ligase LigA [K01972; EC 6.5.1.2]

Name of this pathway: Base excision repair - Enterococcus lactis
KEGG pathway elac03410
Class: Genetic Information Processing > Replication and repair

Base excision repair (BER) is the predominant DNA damage repair pathway for the processing of small base lesions, derived from oxidation and alkylation damages. BER is normally defined as DNA repair initiated by lesion-specific DNA glycosylases and completed by either of the two sub-pathways: short-patch BER where only one nucleotide is replaced and long-patch BER where 2-13 nucleotides are replaced. Each sub-pathway of BER relies on the formation of protein complexes that assemble at the site of the DNA lesion and facilitate repair in a coordinated fashion. This process of complex formation appears to provide an increase in specificity and efficiency to the BER pathway, thereby facilitating the maintenance of genome integrity by preventing the accumulation of highly toxic repair intermediates.
